Photosynthesis > calvin cycle > ribulose-1,5-bisphosphat carboxylase/oxygenase (RuBisCo) activity > RuBisCo heterodimer
Olea europaea, MapMan bin assignment (PLAZA 5.0)

Identifier: 1.2.1.1
Parent bin: Photosynthesis > calvin cycle > ribulose-1,5-bisphosphat carboxylase/oxygenase (RuBisCo) activity
Child terms with annotated genes: Photosynthesis > calvin cycle > ribulose-1,5-bisphosphat carboxylase/oxygenase (RuBisCo) activity > RuBisCo heterodimer > small subunit (2)

Photosynthesis > calvin cycle > ribulose-1,5-bisphosphat carboxylase/oxygenase (RuBisCo) activity > RuBisCo heterodimer > small subunit (2):
Oeu031819.1 Oeu058030.1
